3-deoxy-D-manno-octulosonate biosynthesis in Mariprofundus aestuarium

Class: Carbohydrate biosynthesis. Proteins placed by automatic annotation (unreviewed entries).

Sub-pathway: 3-deoxy-D-manno-octulosonate from D-ribulose 5-phosphate
Step 2 of 3: 3-deoxy-8-phosphooctulonate synthase (EC 2.5.1.55). Genes: kdsA (Ga0123461_1979, A0A2K8KZE9)
  D-arabinose 5-phosphate + phosphoenolpyruvate + H2O = 3-deoxy-alpha-D-manno-2-octulosonate-8-phosphate + phosphate [RHEA:14053]
